A KEGG organism pathway
Organism: Capnocytophaga haemolytica (Prokaryotes > Bacteria > Bacteroidota > Capnocytophaga)
The steps and any description are KEGG's general ones. This genome's genes are matched to them by orthology.

Reaction sequence 1:
1) L-Serine => O-Acetyl-L-serine. L-Serine + Acetyl-CoA <=> O-Acetyl-L-serine + CoA (R00586, EC 2.3.1.30). Catalysed by serine O-acetyltransferase: AXF12_07225.
2) O-Acetyl-L-serine + Hydrogen sulfide => L-Cysteine. O-Acetyl-L-serine + Hydrogen sulfide <=> L-Cysteine + Acetate (R00897, EC 2.5.1.47). Catalysed by cysteine synthase: AXF12_07220.

Further reactions:
  Sulfate <=> Adenylyl sulfate. ATP + Sulfate <=> Diphosphate + Adenylyl sulfate (R00529, EC 2.7.7.4). Catalysed by sulfate adenylyltransferase subunit 1: AXF12_03805; sulfate adenylyltransferase subunit 2: AXF12_09895.
  3'-Phosphoadenylyl sulfate => Sulfite. Thioredoxin + 3'-Phosphoadenylyl sulfate <=> Thioredoxin disulfide + Sulfite + Adenosine 3',5'-bisphosphate (R02021, EC 1.8.4.8). Catalysed by phosphoadenosine phosphosulfate reductase: AXF12_04615.
  Sulfite <=> Hydrogen sulfide. Hydrogen sulfide + 3 NADP+ + 3 H2O <=> Sulfite + 3 NADPH + 3 H+ (R00858, EC 1.8.1.2). Catalysed by sulfite reductase (NADPH) flavoprotein alpha-component: AXF12_02680.
  3'-Phosphoadenylyl sulfate => Adenylyl sulfate. 3'-Phosphoadenylyl sulfate + H2O <=> Adenylyl sulfate + Orthophosphate (R00508, EC 3.1.3.7). Catalysed by bifunctional oligoribonuclease and PAP phosphatase NrnA: AXF12_09330.
  L-Homoserine => O-Succinyl-L-homoserine. Succinyl-CoA + L-Homoserine <=> CoA + O-Succinyl-L-homoserine (R01777, EC 2.3.1.46). Catalysed by homoserine O-acetyltransferase/O-succinyltransferase: AXF12_04440.

This pathway is Sulfur metabolism - Capnocytophaga haemolytica.
KEGG pathway chg00920
Class: Metabolism > Energy metabolism

Sulfur is an essential element for life and the metabolism of organic sulfur compounds plays an important role in the global sulfur cycle. Sulfur occurs in various oxidation states ranging from +6 in sulfate to -2 in sulfide (H2S). Sulfate reduction can occur in both an energy consuming assimilatory pathway and an energy producing dissimilatory pathway. The assimilatory pathway, which is found in a wide range of organisms, produces reduced sulfur compounds for the biosynthesis of S-containing amino acids and does not lead to direct excretion of sulfide. In the dissimilatory pathway, which is restricted to obligatory anaerobic bacterial and archaeal lineages, sulfate (or sulfur) is the terminal electron acceptor of the respiratory chain producing large quantities of inorganic sulfide. Both pathways start from the activation of sulfate by reaction with ATP to form adenylyl sulfate (APS). In the assimilatory pathway APS is converted to 3'-phosphoadenylyl sulfate (PAPS) and then reduced to sulfite, and sulfite is further reduced to sulfide by the assimilatory sulfite reductase. In the dissimilatory pathway APS is directly reduced to sulfite, and sulfite is further reduced to sulfide by the dissimilatory sulfite reductase. The capacity for oxidation of sulfur is quite widespread among bacteria and archaea, comprising phototrophs and chemolithoautotrophs. The SOX (sulfur-oxidation) system is a well-known sulfur oxidation pathway and is found in both photosynthetic and non-photosynthetic sulfur-oxidizing bacteria. Green sulfur bacteria and purple sulfur bacteria carry out anoxygenic photosynthesis with reduced sulfur compounds such as sulfide and elemental sulfur, as well as thiosulfate (in some species with the SOX system), as the electron donor for photoautotrophic growth. In some chemolithoautotrophic sulfur oxidizers (such as Thiobacillus denitrificans), it has been suggested that dissimilatory sulfur reduction enzymes operate in the reverse direction, forming a sulfur oxidation pathway from sulfite to APS and then to sulfate.

Modules complete in this genome:
  Cysteine biosynthesis, serine => cysteine (M00021)
